GMP biosynthesis in Luteibacter rhizovicinus

Class: Purine metabolism. Proteins placed by automatic annotation (unreviewed entries).

Sub-pathway: GMP from XMP (L-Gln route)
Step 1 of 1: GMP synthase (glutamine-hydrolyzing) (EC 6.3.5.2). Genes: guaA (EC912_105182, A0A4R3YM96)
  XMP + L-glutamine + ATP + H2O = GMP + L-glutamate + AMP + diphosphate + 2 H(+) [RHEA:11680]
